Organism: Chlamydomonas reinhardtii
Source: MapMan bin assignment (MapMan 3, JGI v5.5)

Genes assigned to this bin (1):
- CHLRE_12g503000v5 (uncharacterized protein)

MapMan bin: transport > membrane system unknown;transport > metabolite transporters at the mitochondrial membrane
Parent bin: transport > membrane system unknown;transport
